Thiamine metabolism - Diaphorobacter ruginosibacter
KEGG pathway drg00730
Organism: Diaphorobacter ruginosibacter (Prokaryotes > Bacteria > Betaproteobacteria > Diaphorobacter)
Genes are placed on KEGG's reference pathway by orthology. The organism may not use every step.
Only part of this genome's gene assignments is listed here.
Class: Metabolism > Metabolism of cofactors and vitamins

[Reactions]
Aminoimidazole ribotide => 4-Amino-2-methyl-5-(phosphooxymethyl)pyrimidine. Aminoimidazole ribotide + S-Adenosyl-L-methionine <=> 4-Amino-2-methyl-5-(phosphooxymethyl)pyrimidine + 5'-Deoxyadenosine + L-Methionine + Formate + CO (R03472, EC 4.1.99.17). Catalysed by phosphomethylpyrimidine synthase: thiC (H9K76_19640).
Thiamin monophosphate => Thiamin diphosphate. ATP + Thiamin monophosphate <=> ADP + Thiamin diphosphate (R00617, EC 2.7.4.16). Catalysed by thiamine-monophosphate kinase: thiL (H9K76_01675).
Glycine => Iminoglycine. Glycine + Oxygen <=> Iminoglycine + Hydrogen peroxide (R07463, EC 1.4.3.19). Catalysed by glycine oxidase: thiO (H9K76_12590).
Thiamin diphosphate => Thiamin triphosphate. Thiamin diphosphate + ADP <=> Thiamin triphosphate + AMP (R11319, EC 2.7.4.3). Catalysed by adenylate kinase: adk (H9K76_12185).
D-Glyceraldehyde 3-phosphate + Pyruvate => 1-Deoxy-D-xylulose 5-phosphate. Pyruvate + D-Glyceraldehyde 3-phosphate <=> 1-Deoxy-D-xylulose 5-phosphate + CO2 (R05636, EC 2.2.1.7). Catalysed by 1-deoxy-D-xylulose-5-phosphate synthase: dxs (H9K76_05945).
